A KEGG organism pathway
Organism: Nitrincola iocasae (Prokaryotes > Bacteria > other Gammaproteobacteria > Nitrincola)
Projected from a reference pathway through KEGG orthologs, so not all of it need apply to this organism.

Interactions and regulation (reference wiring, genes placed by orthology)
Key: -> activation, -| inhibition, => induced expression, =| repressed expression, --- binding, -+- dissociation, ..> indirect effect, -/- lost interaction, ... state change.
F5I99_16235 [qseC] -> F5I99_16240 [qseB]; F5I99_07625 [kdpE] (phosphorylation)
luxS is linked to R-THMF (relation type not given)

Genes
luxS (F5I99_13435): S-ribosylhomocysteine lyase [K07173; EC 4.4.1.21]
hfq (F5I99_14605): RNA chaperone Hfq [K03666]
F5I99_16640: anthranilate synthase component I family protein [K01657; EC 4.1.3.27]
F5I99_03275: aminodeoxychorismate/anthranilate synthase component II [K01658; EC 4.1.3.27]
F5I99_04605: 3-deoxy-7-phosphoheptulonate synthase class II [K01626; EC 2.5.1.54]
F5I99_07055: 3-deoxy-7-phosphoheptulonate synthase [K01626; EC 2.5.1.54]
F5I99_08105: PhzF family phenazine biosynthesis protein [K06998; EC 5.3.3.17]
F5I99_16235: GHKL domain-containing protein [K07645; EC 2.7.13.3]
F5I99_16240: response regulator transcription factor [K07666]
F5I99_07625: response regulator transcription factor [K07667]
trbB (F5I99_19270): P-type conjugative transfer ATPase TrbB [K20527; EC 7.4.2.8]
F5I99_19275: conjugal transfer protein TrbC [K20528]
F5I99_19280: conjugal transfer protein TrbD [K20529]
F5I99_19285: VirB4 family type IV secretion/conjugal transfer ATPase [K20530; EC 7.4.2.8]
trbJ (F5I99_19310): P-type conjugative transfer protein TrbJ [K20266]
trbL (F5I99_19320): P-type conjugative transfer protein TrbL [K07344]
F5I99_19290: conjugal transfer protein TrbF [K20531]
trbG (F5I99_19295): P-type conjugative transfer protein TrbG [K20532]
F5I99_19300: conjugal transfer protein TrbH [K20267]
F5I99_19305: TrbI/VirB10 family protein [K20533]
F5I99_02785: extracellular solute-binding protein [K02055]
F5I99_05420: ABC transporter substrate-binding protein [K02055]
F5I99_11465: extracellular solute-binding protein [K02055]
F5I99_02795: ABC transporter permease [K02053]
F5I99_05410: ABC transporter permease [K02053]
F5I99_10240: ABC transporter permease subunit [K02053]
F5I99_11475: ABC transporter permease [K02053]
F5I99_02790: ABC transporter permease [K02054]
F5I99_05415: ABC transporter permease [K02054]
F5I99_10235: ABC transporter permease subunit [K02054]
F5I99_11470: ABC transporter permease [K02054]
F5I99_02780: ABC transporter ATP-binding protein [K02052]
F5I99_05425: ABC transporter ATP-binding protein [K02052]
F5I99_11460: ABC transporter ATP-binding protein [K02052]
F5I99_07885: ABC transporter substrate-binding protein [K01999]
F5I99_12655: ABC transporter substrate-binding protein [K01999]
F5I99_07890: branched-chain amino acid ABC transporter permease [K01997]
F5I99_12665: branched-chain amino acid ABC transporter permease [K01997]
F5I99_07895: branched-chain amino acid ABC transporter permease [K01998]
F5I99_12660: branched-chain amino acid ABC transporter permease [K01998]
F5I99_07875: ABC transporter ATP-binding protein [K01995]
F5I99_12675: ABC transporter ATP-binding protein [K01995]
F5I99_07880: ABC transporter ATP-binding protein [K01996]
F5I99_12670: ABC transporter ATP-binding protein [K01996]
F5I99_06140: AMP-binding protein [K01897; EC 6.2.1.3]
F5I99_15440: AMP-binding protein [K01897; EC 6.2.1.3]
F5I99_00145: transcriptional repressor [K09823]
ribA (F5I99_01590): GTP cyclohydrolase II [K01497; EC 3.5.4.25]
ribD (F5I99_01555): bifunctional diaminohydroxyphosphoribosylaminopyrimidine deaminase/5-amino-6-(5-phosphoribosylamino)uracil reductase RibD [K11752; EC 3.5.4.26, 1.1.1.193]
F5I99_11320: efflux transporter outer membrane subunit [K18139]
F5I99_06445: hypothetical protein [K02035]
F5I99_18310: ABC transporter substrate-binding protein [K02035]
F5I99_06440: ABC transporter permease [K02033]
F5I99_18305: ABC transporter permease [K02033]
F5I99_06435: ABC transporter permease [K02034]
F5I99_18300: ABC transporter permease [K02034]
F5I99_06430: ABC transporter ATP-binding protein [K02031]
F5I99_18295: ABC transporter ATP-binding protein [K02031]
yidC (F5I99_19130): membrane protein insertase YidC [K03217]
secD (F5I99_13130): protein translocase subunit SecD [K12257]
secE (F5I99_01140): preprotein translocase subunit SecE [K03073]
secG (F5I99_02765): preprotein translocase subunit SecG [K03075]
secY (F5I99_01305): preprotein translocase subunit SecY [K03076]
yajC (F5I99_15595): preprotein translocase subunit YajC [K03210]
secA (F5I99_04340): preprotein translocase subunit SecA [K03070; EC 7.4.2.8]
F5I99_09895: preprotein translocase subunit SecA [K03070; EC 7.4.2.8]
ftsY (F5I99_17700): signal recognition particle-docking protein FtsY [K03110]
secB (F5I99_17865): protein-export chaperone SecB [K03071]
F5I99_15970: signal recognition particle protein [K03106; EC 3.6.5.4]

This pathway is Quorum sensing - Nitrincola iocasae.
KEGG pathway nik02024
Class: Cellular Processes > Cellular community - prokaryotes

Quorum sensing (QS) is a regulatory system that allows bacteria to share information about cell density and adjust gene expression accordingly. All QS bacteria produce and release chemical signal molecules called autoinducers (AIs) that increase in concentration as a function of cell density. The most commonly studied AIs belong to one of the following three categories: acylated homoserine lactones, also referred to as AI-1, used by Gram-negative bacteria; peptide signals, used by Gram-positive bacteria; and AI-2, used by both Gram-negative and Gram-positive bacteria. QS can be divided into at least 4 steps: production of AIs by the bacterial cell; release of AIs, either actively or passively, into the surrounding environment; recognition of AIs by specific receptors; and leading to changes in gene regulation once they exceed a threshold concentration. The processes controlled by QS include virulence, competence, conjugation, antibiotic production, motility, sporulation, and biofilm formation.
